ABC transporters - Pandoraea apista
KEGG pathway papi02010
Organism: Pandoraea apista (Prokaryotes > Bacteria > Betaproteobacteria > Pandoraea)
Genes are placed on KEGG's reference pathway by orthology. The organism may not use every step.
Class: Environmental Information Processing > Membrane transport

Interactions and regulation (reference wiring, genes placed by orthology):
Key: -> activation, -| inhibition, => induced expression, =| repressed expression, --- binding, -+- dissociation, ..> indirect effect, -/- lost interaction, ... state change.
Sulfate/Thiosulfate is linked to the complex of SG18_18545 [cysA] + SG18_26700 [cysW] + SG18_18535 [cysU] (relation type not given)
Orthophosphate is linked to the complex of SG18_00395 [pstB] + pstA + pstC + SG18_00410 [pstS] (relation type not given)
Orthophosphoric monoester is linked to the complex of SG18_11675 [phnC] + SG18_11685 [phnE] + SG18_11680 [phnD] (relation type not given)
Taurine is linked to the complex of SG18_12525 [tauB] + SG18_12520 [tauC]/SG18_20510 [tauC] + SG18_12530 [tauA]/SG18_20505 [tauA] (relation type not given)
Alkanesulfonate is linked to the complex of SG18_01555 [ssuB] group (SG18_01555 [ssuB], SG18_03670 [ssuB], SG18_08190 [ssuB], SG18_17075 [ssuB], SG18_17300 [ssuB]) + SG18_01550 [ssuC] group (SG18_01550 [ssuC], SG18_03675 [ssuC], SG18_08185 [ssuC], SG18_17070 [ssuC], SG18_17305 [ssuC]) + SG18_01545 [ssuA] group (SG18_01545 [ssuA], SG18_01565 [ssuA], SG18_03680 [ssuA], SG18_08195 [ssuA], SG18_09655 [ssuA], SG18_12405 [ssuA], SG18_16190 [ssuA], SG18_16430 [ssuA], SG18_17295 [ssuA], SG18_19845 [ssuA], SG18_20400 [ssuA]) (relation type not given)
L-Glutamate/L-Aspartate is linked to the complex of artP + SG18_13010 [gltJ] + SG18_13015 [gltK] + SG18_10420 [gltI]/SG18_13005 [gltI] (relation type not given)
Fe3+ is linked to the complex of SG18_10500 [afuC] group (SG18_10500 [afuC], SG18_11775 [afuC], SG18_14285 [afuC], SG18_16175 [afuC]) + SG18_10505 [afuB] group (SG18_10505 [afuB], SG18_11770 [afuB], SG18_14275 [afuB], SG18_16180 [afuB]) + SG18_10510 [afuA]/SG18_11780 [afuA]/SG18_14280 [afuA] (relation type not given)
Molybdate is linked to the complex of SG18_01870 [modC] + SG18_01865 [modB] + SG18_01590 [modA]/SG18_01860 [modA] (relation type not given)
L-Cystine is linked to the complex of SG18_17515 [tcyB] + SG18_17520 [tcyA] (relation type not given)
Betaine/Choline/L-Proline is linked to the complex of SG18_05475 [opuA] + SG18_05480 [opuBD]/SG18_05490 [opuBD] + SG18_05485 [opuC] (relation type not given)
L-Valine/L-Leucine/L-Isoleucine is linked to the complex of livF group (livF, SG18_00995 [livF], SG18_01500 [livF], SG18_03225 [livF], SG18_08575 [livF], SG18_08625 [livF], SG18_09610 [livF], SG18_10120 [livF], SG18_15700 [livF], SG18_16155 [livF], SG18_19130 [livF], SG18_19575 [livF], SG18_20020 [livF], SG18_21520 [livF], SG18_23405 [livF]) + livG group (livG, SG18_08580 [livG], SG18_09185 [livG], SG18_19570 [livG], SG18_00990 [livG], SG18_03230 [livG], SG18_08630 [livG], SG18_09615 [livG], SG18_10115 [livG], SG18_15695 [livG], SG18_16150 [livG], SG18_19135 [livG], SG18_20025 [livG], SG18_21525 [livG], SG18_23425 [livG], SG18_24025 [livG], SG18_24945 [livG], SG18_25520 [livG], SG18_25615 [livG]) + livM group (livM, SG18_00985 [livM], SG18_03235 [livM], SG18_08610 [livM], SG18_09620 [livM], SG18_10110 [livM], SG18_16145 [livM], SG18_19140 [livM], SG18_20030 [livM], SG18_21530 [livM], SG18_23415 [livM], SG18_24940 [livM], SG18_26385 [livM], SG18_27380 [livM]) + SG18_00980 [livH] group (SG18_00980 [livH], SG18_01485 [livH], SG18_03240 [livH], SG18_08585 [livH], SG18_08615 [livH], SG18_09180 [livH], SG18_09625 [livH], SG18_10105 [livH], SG18_14475 [livH], SG18_15705 [livH], SG18_16140 [livH], SG18_19145 [livH], SG18_19565 [livH], SG18_20035 [livH], SG18_21535 [livH], SG18_23420 [livH], SG18_24035 [livH]) + SG18_00970 [livK] group (SG18_00970 [livK], SG18_01480 [livK], SG18_03245 [livK], SG18_04635 [livK], SG18_08090 [livK], SG18_08595 [livK], SG18_08620 [livK], SG18_09070 [livK], SG18_09175 [livK], SG18_09630 [livK], SG18_10100 [livK], SG18_11050 [livK], SG18_14480 [livK], SG18_14905 [livK], SG18_15535 [livK], SG18_15685 [livK], SG18_16135 [livK], SG18_19150 [livK], SG18_19560 [livK], SG18_20040 [livK], SG18_20715 [livK], SG18_22960 [livK], SG18_23410 [livK], SG18_24040 [livK]) (relation type not given)
D-Methionine is linked to the complex of SG18_14390 [metN] + SG18_14395 [metI] + SG18_14400 [metQ]/SG18_23665 [metQ] (relation type not given)
Urea is linked to the complex of SG18_10325 [urtE] + SG18_10330 [urtD] + SG18_10335 [urtC] + SG18_10340 [urtB] + SG18_10345 [urtA] (relation type not given)
Dipeptide/Heme/5-Aminolevulinate is linked to the complex of SG18_10250 [dppF] + dppD + SG18_10240 [dppC] + SG18_10235 [dppB] + SG18_10230 [dppA]/SG18_23700 [dppA] (relation type not given)
Glutathione is linked to the complex of SG18_15260 [gsiA] + SG18_15275 [gsiD] + SG18_15270 [gsiC] + SG18_15265 [gsiB] (relation type not given)
Phospholipid is linked to the complex of SG18_06975 [mlaF]/SG18_11125 [mlaF] + SG18_06970 [mlaE]/SG18_11120 [mlaE] + SG18_00165 [mlaC]/SG18_06955 [mlaC] + SG18_06965 [mlaD]/SG18_11130 [mlaD] + SG18_06950 [mlaB] (relation type not given)
Adenosine/Inosine/Uridine is linked to the complex of SG18_19265 [bmpA] + SG18_19260 [nupC] + SG18_19250 [nupA] + SG18_19255 [nupB] (relation type not given)
AI-2/D-Ribose/D-Xylose is linked to the complex of SG18_13680 [rbsC]/SG18_26105 [rbsC] + SG18_13675 [rbsB] (relation type not given)
sn-Glycerol 3-phosphate is linked to the complex of SG18_02875 [ugpC] + SG18_02870 [ugpE]/SG18_15315 [ugpE] + SG18_02865 [ugpA]/SG18_15310 [ugpA] + SG18_02860 [ugpB]/SG18_15305 [ugpB] (relation type not given)

Genes:
SG18_18530: sulfate transporter subunit [K23163]
SG18_18535: sulfate transporter [K02046]
SG18_26700: sulfate ABC transporter permease [K02047]
SG18_18545: sulfate ABC transporter ATP-binding protein [K02045; EC 7.3.2.3]
SG18_12530: taurine ABC transporter substrate-binding protein [K15551]
SG18_20505: taurine ABC transporter substrate-binding protein [K15551]
SG18_12520: taurine ABC transporter permease [K15552]
SG18_20510: ABC transporter permease [K15552]
SG18_12525: nitrate ABC transporter ATP-binding protein [K10831; EC 7.6.2.7]
SG18_01545: ABC transporter substrate-binding protein [K15553]
SG18_01565: sulfonate ABC transporter substrate-binding protein [K15553]
SG18_03680: nitrate ABC transporter substrate-binding protein [K15553]
SG18_08195: nitrate ABC transporter substrate-binding protein [K15553]
SG18_09655: hypothetical protein [K15553]
SG18_12405: hypothetical protein [K15553]
SG18_16190: ABC transporter substrate-binding protein [K15553]
SG18_16430: ABC transporter substrate-binding protein [K15553]
SG18_17295: ABC transporter substrate-binding protein [K15553]
SG18_19845: aliphatic sulfonate ABC transporter substrate-binding protein [K15553]
SG18_20400: sulfonate ABC transporter substrate-binding protein [K15553]
SG18_01550: sulfonate ABC transporter permease [K15554]
SG18_03675: ABC transporter permease [K15554]
SG18_08185: ABC transporter permease [K15554]
SG18_17070: ABC transporter permease [K15554]
SG18_17305: ABC transporter permease [K15554]
SG18_01555: ABC transporter [K15555; EC 7.6.2.14]
SG18_03670: ABC transporter [K15555; EC 7.6.2.14]
SG18_08190: mannosyltransferase [K15555; EC 7.6.2.14]
SG18_17075: hypothetical protein [K15555; EC 7.6.2.14]
SG18_17300: mannosyltransferase [K15555; EC 7.6.2.14]
SG18_01590: molybdenum ABC transporter substrate-binding protein [K02020]
SG18_01860: molybdenum ABC transporter substrate-binding protein [K02020]
SG18_01865: molybdate ABC transporter permease [K02018]
SG18_01870: hypothetical protein [K02017; EC 7.3.2.5]
SG18_10510: iron ABC transporter substrate-binding protein [K02012]
SG18_11780: phosphonate ABC transporter substrate-binding protein [K02012]
SG18_14280: ABC transporter substrate-binding protein [K02012]
SG18_17200: iron deficiency-induced protein
SG18_10505: spermidine/putrescine ABC transporter permease [K02011]
SG18_11770: phosphonate ABC transporter permease [K02011]
SG18_14275: ABC transporter permease [K02011]
SG18_16180: iron ABC transporter permease [K02011]
SG18_10500: lipase [K02010; EC 7.2.2.7]
SG18_11775: amino acid ABC transporter substrate-binding protein [K02010; EC 7.2.2.7]
SG18_14285: ABC transporter substrate-binding protein [K02010; EC 7.2.2.7]
SG18_16175: ABC transporter ATP-binding protein [K02010; EC 7.2.2.7]
SG18_05485: glycine/betaine ABC transporter substrate-binding protein [K05845]
SG18_05480: choline ABC transporter permease [K05846]
SG18_05490: glycine/betaine ABC transporter permease [K05846]
SG18_05475: glycine/betaine ABC transporter ATP-binding protein [K05847; EC 7.6.2.9]
SG18_00165: ABC transporter [K07323]
SG18_06955: hypothetical protein [K07323]
SG18_06965: ABC transporter substrate-binding protein [K02067]
SG18_11130: ABC transporter substrate-binding protein [K02067]
SG18_06970: ABC transporter permease [K02066]
SG18_11120: ABC transporter permease [K02066]
SG18_06950: hypothetical protein [K07122]
SG18_06975: toluene ABC transporter ATP-binding protein [K02065]
SG18_11125: ABC transporter ATP-binding protein [K02065]
SG18_19265: membrane protein [K07335]
SG18_19255: sugar ABC transporter permease [K23535]
SG18_19260: ABC transporter permease [K23536]
SG18_19250: ABC transporter [K23537]
SG18_13675: ATPase [K10439]
SG18_13680: hypothetical protein [K10440]
SG18_26105: hypothetical protein [K10440]
SG18_02860: glycerol-3-phosphate ABC transporter substrate-binding protein [K05813]
SG18_15305: ABC transporter substrate-binding protein [K05813]
SG18_02865: glycerol-3-phosphate transporter permease [K05814]
SG18_15310: ABC transporter permease [K05814]
SG18_02870: glycerol-3-phosphate transporter membrane protein [K05815]
SG18_15315: ABC transporter permease [K05815]
SG18_02875: glycerol-3-phosphate ABC transporter ATP-binding protein [K05816; EC 7.6.2.10]
SG18_00410: phosphate ABC transporter substrate-binding protein [K02040]
pstC (SG18_00405): phosphate transporter permease subunit PstC [K02037]
pstA (SG18_00400): phosphate transporter permease subunit PtsA [K02038]
SG18_00395: phosphate ABC transporter ATP-binding protein [K02036; EC 7.3.2.1]
SG18_11680: alkylphosphonate ABC transporter substrate-binding protein [K02044]
SG18_11685: phosphonate ABC transporter permease [K02042]
SG18_11675: phosphonate ABC transporter ATP-binidng protein [K02041; EC 7.3.2.2]
SG18_10420: ABC transporter [K10001]
SG18_13005: ABC transporter [K10001]
SG18_13015: amino acid ABC transporter permease [K10002]
SG18_13010: amino acid ABC transporter permease [K10003]
artP (SG18_13020): arginine transporter ATP-binding subunit [K10004; EC 7.4.2.1]
SG18_17520: cysteine ABC transporter substrate-binding protein [K02424]
SG18_17515: ABC transporter permease [K10009]
SG18_00970: ABC transporter substrate-binding protein [K01999]
SG18_01480: ABC transporter substrate-binding protein [K01999]
SG18_03245: branched-chain amino acid ABC transporter substrate-binding protein [K01999]
SG18_04635: ABC transporter permease [K01999]
SG18_08090: amino acid ABC transporter substrate-binding protein [K01999]
SG18_08595: branched-chain amino acid ABC transporter substrate-binding protein [K01999]
SG18_08620: ABC transporter permease [K01999]
SG18_09070: ABC transporter permease [K01999]
SG18_09175: ethanolamine utilization protein EutN [K01999]
SG18_09630: branched-chain amino acid ABC transporter substrate-binding protein [K01999]
SG18_10100: ABC transporter substrate-binding protein [K01999]
SG18_11050: branched-chain amino acid ABC transporter substrate-binding protein [K01999]
SG18_14480: leucine ABC transporter substrate-binding protein [K01999]
SG18_14905: branched-chain amino acid ABC transporter substrate-binding protein [K01999]
SG18_15535: ABC transporter permease [K01999]
SG18_15685: ABC transporter permease [K01999]
SG18_16135: ABC transporter substrate-binding protein [K01999]
SG18_19150: amino acid ABC transporter [K01999]
SG18_19560: amino acid ABC transporter substrate-binding protein [K01999]
SG18_20040: ABC transporter substrate-binding protein [K01999]
SG18_20715: branched-chain amino acid ABC transporter substrate-binding protein [K01999]
SG18_22960: ABC transporter permease [K01999]
SG18_23410: ABC transporter permease [K01999]
SG18_24040: ABC transporter substrate-binding protein [K01999]
SG18_00980: ABC transporter permease [K01997]
SG18_01485: ABC transporter permease [K01997]
SG18_03240: ABC transporter permease [K01997]
SG18_08585: ABC transporter permease [K01997]
SG18_08615: ABC transporter permease [K01997]
SG18_09180: ABC transporter permease [K01997]
SG18_09625: ABC transporter permease [K01997]
SG18_10105: ABC transporter permease [K01997]
SG18_14475: branched-chain amino acid transporter permease subunit LivH [K01997]
SG18_15705: ABC transporter permease [K01997]
SG18_16140: ABC transporter permease [K01997]
SG18_19145: ABC transporter permease [K01997]
SG18_19565: ABC transporter permease [K01997]
SG18_20035: inner-membrane translocator [K01997]
SG18_21535: ABC transporter permease [K01997]
SG18_23420: ABC transporter permease [K01997]
SG18_24035: branched-chain amino acid ABC transporter permease [K01997]
SG18_00985: ABC transporter permease [K01998]
SG18_03235: ABC transporter ATP-binding protein [K01998]
SG18_08580: hypothetical protein [K01995]
SG18_08610: ABC transporter permease [K01998]
SG18_09185: ABC transporter [K01995]
SG18_09620: ABC transporter permease [K01998]
SG18_10110: ABC transporter permease [K01998]
livM (SG18_14470): leucine/isoleucine/valine transporter permease subunit [K01998]
SG18_16145: amino acid ABC transporter [K01998]
SG18_19140: ABC transporter permease [K01998]
SG18_19570: ABC transporter [K01995]
SG18_20030: inner-membrane translocator [K01998]
SG18_21530: ABC transporter permease [K01998]
SG18_23415: ABC transporter permease [K01998]
SG18_24940: ABC transporter permease [K01998]
SG18_26385: ABC transporter permease [K01998]
SG18_27380: ABC transporter permease [K01998]
SG18_00990: branched-chain amino acid ABC transporter substrate-binding protein [K01995]
SG18_03230: ABC transporter [K01995]
SG18_08630: amino acid ABC transporter ATP-binding protein [K01995]
SG18_09615: ABC transporter [K01995]
SG18_10115: hemolysin III [K01995]
livG (SG18_14465): leucine/isoleucine/valine transporter ATP-binding subunit [K01995]
SG18_15695: amino acid ABC transporter ATP-binding protein [K01995]
SG18_16150: ABC transporter [K01995]
SG18_19135: amino acid ABC transporter ATP-binding protein [K01995]
SG18_20025: branched-chain amino acid ABC transporter substrate-binding protein [K01995]
SG18_21525: ABC transporter [K01995]
SG18_23425: ABC transporter [K01995]
SG18_24025: branched-chain amino acid ABC transporter ATP-binding protein [K01995]
SG18_24945: ABC transporter ATP-binding protein [K01995]
SG18_25520: hypothetical protein [K01995]
SG18_25615: hypothetical protein [K01995]
SG18_00995: ABC transporter ATP-binding protein [K01996]
SG18_01500: ABC transporter ATP-binding protein [K01996]
SG18_03225: ABC transporter ATP-binding protein [K01996]
SG18_08575: metal-dependent hydrolase [K01996]
SG18_08625: histidinol dehydrogenase [K01996]
SG18_09610: ABC transporter [K01996]
SG18_10120: ABC transporter ATP-binding protein [K01996]
livF (SG18_14460): leucine/isoleucine/valine transporter ATP-binding subunit [K01996]
SG18_15700: histidinol dehydrogenase [K01996]
SG18_16155: amino acid ABC transporter ATPase [K01996]
SG18_19130: branched-chain amino acid ABC transporter ATPase [K01996]
SG18_19575: ABC transporter ATP-binding protein [K01996]
SG18_20020: ABC transporter [K01996]
SG18_21520: mannosyltransferase [K01996]
SG18_23405: branched-chain amino acid ABC transporter ATP-binding protein [K01996]
livF (SG18_24020): leucine/isoleucine/valine transporter ATP-binding subunit [K01996]
SG18_14400: dioxygenase [K02073]
SG18_23665: dioxygenase [K02073]
SG18_14395: DL-methionine transporter permease subunit [K02072]
SG18_14390: phosphate ABC transporter ATP-binding protein [K02071]
SG18_10345: branched-chain amino acid ABC transporter substrate-binding protein [K11959]
SG18_10340: urea ABC transporter permease [K11960]
SG18_10335: amino acid ABC transporter permease [K11961]
SG18_10330: urea ABC transporter ATP-binding protein [K11962]
SG18_10325: urea ABC transporter ATP-binding protein [K11963]
SG18_10230: peptide ABC transporter substrate-binding protein [K12368]
SG18_23700: peptide ABC transporter substrate-binding protein [K12368]
SG18_10235: peptide ABC transporter permease [K12369]
SG18_10240: peptide transporter [K12370]
dppD (SG18_10245): peptide ABC transporter ATP-binding protein [K12371]
SG18_10250: peptide ABC transporter ATP-binding protein [K12372]
SG18_15265: glutathione ABC transporter substrate-binding protein [K13889]
SG18_15270: glutathione ABC transporter permease [K13890]
SG18_15275: glutathione ABC transporter permease [K13891]
SG18_15260: glutathione ABC transporter ATP-binding protein [K13892]
SG18_17170: peptide ABC transporter substrate-binding protein [K13893]
